DTTP biosynthesis in Anoxybacillus suryakundensis

Class: Pyrimidine metabolism. Proteins placed by automatic annotation (unreviewed entries).

Member: thymidylate synthase (EC 2.1.1.45). Genes: thyA (Ga0061060_11230, A0A0K6GQ37)
  dUMP + (6R)-5,10-methylene-5,6,7,8-tetrahydrofolate = 7,8-dihydrofolate + dTMP [RHEA:12104]
